# Redox homeostasis > thiol-based redox regulation > peroxiredoxin activities

Organism: Ananas comosus
Source: MapMan bin assignment (PLAZA 5.0)

Redox homeostasis > thiol-based redox regulation > peroxiredoxin activities > typical 2-Cys peroxiredoxin (2-CysPrx) (1):
- LOC109726685 (2-Cys peroxiredoxin BAS1, chloroplastic)

Redox homeostasis > thiol-based redox regulation > peroxiredoxin activities > atypical 2-Cys peroxiredoxin (PrxQ) (1):
- LOC109710191 (peroxiredoxin Q, chloroplastic)

Redox homeostasis > thiol-based redox regulation > peroxiredoxin activities > 1-Cys peroxiredoxin (1-CysPrx) (1):
LOC109709439

Redox homeostasis > thiol-based redox regulation > peroxiredoxin activities > type-2 peroxiredoxin (PrxII) (3):
LOC109720325, LOC109717291, LOC109726879

Identifier: 10.4.2
Parent bin: Redox homeostasis > thiol-based redox regulation
Child terms with annotated genes: Redox homeostasis > thiol-based redox regulation > peroxiredoxin activities > typical 2-Cys peroxiredoxin (2-CysPrx) (1); Redox homeostasis > thiol-based redox regulation > peroxiredoxin activities > atypical 2-Cys peroxiredoxin (PrxQ) (1); Redox homeostasis > thiol-based redox regulation > peroxiredoxin activities > 1-Cys peroxiredoxin (1-CysPrx) (1); Redox homeostasis > thiol-based redox regulation > peroxiredoxin activities > type-2 peroxiredoxin (PrxII) (3)
